Organism: Legionella micdadei ATCC 33218, genome GCF_000953635.1 (Gammaproteobacteria); 1 of 11 orthologous groups of one pathway present.

- Gdh, Glucose 1-dehydrogenase (COG1063; EC 1.1.1.47): LMI_RS11405 (WP_045099910.1, 341 aa)
  (1) D-glucose + NADP(+) = D-glucono-1,5-lactone + NADPH + H(+). (2) D-glucose + NAD(+) = D-glucono-1,5-lactone + NADH + H(+)
Not found in this genome: Gld (COG2303), Gnl (COG3386), GntK (COG3265), GntF (COG1070), Gad (COG4948), CutA (COG1529), CutB (COG1319), CutC (COG2080), GckA (COG2379), GarK (COG1929)

Pathway or system: Non-phosphorylated Entner-Doudoroff pathway.
